Organism: Breznakiella homolactica. Proteins placed by automatic annotation (unreviewed entries).

Sub-pathway: L-threonine from L-aspartate
Step 1 of 5: aspartate kinase (EC 2.7.2.4). Genes: JFL75_11030 (A0A7T7XJR1), JFL75_07750 (A0A7T7XQU7)
  L-aspartate + ATP = 4-phospho-L-aspartate + ADP [RHEA:23776]
Step 1 of 5: aspartate kinase (EC 2.7.2.4); homoserine dehydrogenase (EC 1.1.1.3). Genes: thrA (JFL75_13790, A0A7T7XKC1)
  L-aspartate + ATP = 4-phospho-L-aspartate + ADP [RHEA:23776]
  L-homoserine + NAD(+) = L-aspartate 4-semialdehyde + NADH + H(+) [RHEA:15757]
  L-homoserine + NADP(+) = L-aspartate 4-semialdehyde + NADPH + H(+) [RHEA:15761]

Pathway: L-threonine biosynthesis (amino-acid biosynthesis) in Breznakiella homolactica.
